phosphatidylcholine biosynthesis V in Heterosigma akashiwo
Subsystem of 16bestgem Heterosigma akashiwo, a genome-scale metabolic model of Heterosigma akashiwo. It holds 3 reactions and 2 genes.

reaction | equation | compartment | EC | gene rule | PMID
2.1.1.17-RXN: LMTase | S-adenosyl-L-methionine + a phosphatidylethanolamine -> a phosphatidyl-N-methylethanolamine + S-adenosyl-L-homocysteine + H+ | cytosol | - | H_akashiwo_Contig25_54_1 | -
2.1.1.71-RXN: PLMT | S-adenosyl-L-methionine + a phosphatidyl-N-methylethanolamine -> a phosphatidyl-N-dimethylethanolamine + H+ + S-adenosyl-L-homocysteine | cytosol | - | H_akashiwo_Contig24_29_1 | -
RXN4FS-2: phosphatidyl-N-dimethylethanolamine N-methyltransferase | S-adenosyl-L-methionine + a phosphatidyl-N-dimethylethanolamine -> a phosphatidylcholine + S-adenosyl-L-homocysteine + H+ | cytosol | - | H_akashiwo_Contig24_29_1 | -

Genes: H_akashiwo_Contig25_54_1, H_akashiwo_Contig24_29_1